# Viral life cycle - HIV-1 - Candidatus Planktophila versatilis
KEGG pathway pvs03250
Organism: Candidatus Planktophila versatilis (Prokaryotes > Bacteria > Actinomycetota > Planktophila)
Genes are placed on KEGG's reference pathway by orthology. The organism may not use every step.
Class: Genetic Information Processing > Information processing in viruses

Genes
  A1sIA79_06685: peptidyl-prolyl cis-trans isomerase A (cyclophilin A) [K03767; EC 5.2.1.8]
